Organism: Budvicia aquatica. Proteins placed by automatic annotation (unreviewed entries).

Sub-pathway: 5-aminolevulinate from L-glutamyl-tRNA(Glu)
Step 1 of 2: glutamyl-tRNA reductase (EC 1.2.1.70). Genes: hemA (CRN84_14640, A0A2C6DJJ2)
  (S)-4-amino-5-oxopentanoate + tRNA(Glu) + NADP(+) = L-glutamyl-tRNA(Glu) + NADPH + H(+) [RHEA:12344]
Step 2 of 2: glutamate-1-semialdehyde 2,1-aminomutase (EC 5.4.3.8). Genes: hemL (CRN84_10095, A0A2C6DH92)
  (S)-4-amino-5-oxopentanoate = 5-aminolevulinate [RHEA:14265]

Sub-pathway: coproporphyrinogen-III from 5-aminolevulinate
Step 1 of 4: porphobilinogen synthase (EC 4.2.1.24). Genes: CRN84_00885 (A0A2C6D9Y4)
  2 5-aminolevulinate = porphobilinogen + 2 H2O + H(+) [RHEA:24064]
Step 2 of 4: hydroxymethylbilane synthase (EC 2.5.1.61). Genes: hemC (CRN84_02995, A0A2C6DIU8)
  4 porphobilinogen + H2O = hydroxymethylbilane + 4 NH4(+) [RHEA:13185]
Step 3 of 4: uroporphyrinogen-III synthase (EC 4.2.1.75). Genes: CRN84_03000 (A0A2C6DAY6)
  hydroxymethylbilane = uroporphyrinogen III + H2O [RHEA:18965]
Step 4 of 4: uroporphyrinogen decarboxylase (EC 4.1.1.37). Genes: hemE (CRN84_04985, A0A2C6DEK3)
  uroporphyrinogen III + 4 H(+) = coproporphyrinogen III + 4 CO2 [RHEA:19865]

Sub-pathway: protoporphyrinogen-IX from coproporphyrinogen-III (AdoMet route)
Step 1 of 1: coproporphyrinogen dehydrogenase (EC 1.3.98.3). Genes: hemN (CRN84_02695, A0A2C6DHN0)
  coproporphyrinogen III + 2 S-adenosyl-L-methionine = protoporphyrinogen IX + 2 5'-deoxyadenosine + 2 L-methionine + 2 CO2 [RHEA:15425]

Sub-pathway: protoporphyrin-IX from protoporphyrinogen-IX
Step 1 of 1: protoporphyrinogen IX dehydrogenase (quinone) (EC 1.3.5.3). Genes: hemG (CRN84_02840, A0A2C6DAV7)
  protoporphyrinogen IX + 3 a menaquinone = protoporphyrin IX + 3 a menaquinol [RHEA:27409]
  protoporphyrinogen IX + 3 a ubiquinone = protoporphyrin IX + 3 a ubiquinol [RHEA:63936]
  protoporphyrinogen IX + 3 a quinone = protoporphyrin IX + 3 a quinol [RHEA:65032]

Pathway: protoporphyrin-IX biosynthesis (porphyrin-containing compound metabolism) in Budvicia aquatica.
